Isopentenyl diphosphate biosynthesis via DXP pathway in Veillonella montpellierensis DNF00314

Class: Isoprenoid biosynthesis. Proteins placed by automatic annotation (unreviewed entries).

Sub-pathway: isopentenyl diphosphate from 1-deoxy-D-xylulose 5-phosphate
Step 1 of 6: 1-deoxy-D-xylulose-5-phosphate reductoisomerase (EC 1.1.1.267). Genes: dxr (HMPREF0872_01075, A0A096AM89)
  2-C-methyl-D-erythritol 4-phosphate + NADP(+) = 1-deoxy-D-xylulose 5-phosphate + NADPH + H(+) [RHEA:13717]
Step 3 of 6: 4-(cytidine 5'-diphospho)-2-C-methyl-D-erythritol kinase (EC 2.7.1.148). Genes: ispE (HMPREF0872_05380, A0A096AKZ7)
  4-CDP-2-C-methyl-D-erythritol + ATP = 4-CDP-2-C-methyl-D-erythritol 2-phosphate + ADP + H(+) [RHEA:18437]
Step 4 of 6: 2-C-methyl-D-erythritol 2,4-cyclodiphosphate synthase (EC 4.6.1.12); 2-C-methyl-D-erythritol 4-phosphate cytidylyltransferase (EC 2.7.7.60). Genes: ispDF (HMPREF0872_02955, A0A096BY71)
  4-CDP-2-C-methyl-D-erythritol 2-phosphate = 2-C-methyl-D-erythritol 2,4-cyclic diphosphate + CMP [RHEA:23864]
  2-C-methyl-D-erythritol 4-phosphate + CTP + H(+) = 4-CDP-2-C-methyl-D-erythritol + diphosphate [RHEA:13429]
Step 5 of 6: (E)-4-hydroxy-3-methylbut-2-enyl-diphosphate synthase (flavodoxin) (EC 1.17.7.3). Genes: ispG (HMPREF0872_01065, A0A096ANE7)
  (2E)-4-hydroxy-3-methylbut-2-enyl diphosphate + oxidized [flavodoxin] + H2O + 2 H(+) = 2-C-methyl-D-erythritol 2,4-cyclic diphosphate + reduced [flavodoxin] [RHEA:43604]
Step 6 of 6: 4-hydroxy-3-methylbut-2-enyl diphosphate reductase (EC 1.17.7.4). Genes: ispH (HMPREF0872_04755, A0A096ALE7)
  isopentenyl diphosphate + 2 oxidized [2Fe-2S]-[ferredoxin] + H2O = (2E)-4-hydroxy-3-methylbut-2-enyl diphosphate + 2 reduced [2Fe-2S]-[ferredoxin] + 2 H(+) [RHEA:24488]
  dimethylallyl diphosphate + 2 oxidized [2Fe-2S]-[ferredoxin] + H2O = (2E)-4-hydroxy-3-methylbut-2-enyl diphosphate + 2 reduced [2Fe-2S]-[ferredoxin] + 2 H(+) [RHEA:24825]
